Cholesterol metabolism in Opisthocomus hoazin

Class: Steroid metabolism. Proteins placed by automatic annotation (unreviewed entries).

Member: adrenodoxin-NADP(+) reductase (EC 1.18.1.6). Genes: N306_14412 (A0A091XWM1)
  2 reduced [adrenodoxin] + NADP(+) + H(+) = 2 oxidized [adrenodoxin] + NADPH [RHEA:42312]
Other members. Genes: N306_03936 (A0A091VI31)
